PpGpp biosynthesis in Miniimonas arenae

Class: Purine metabolism. Proteins placed by automatic annotation (unreviewed entries).

Sub-pathway: ppGpp from GTP
Step 1 of 2: GTP diphosphokinase (EC 2.7.6.5). Genes: FH969_05415 (A0A5C5BD42)
  GTP + ATP = guanosine 3'-diphosphate 5'-triphosphate + AMP [RHEA:22088]
